One subsystem of 74940 (GEMsforTrophicLevels), a genome-scale metabolic model of Oncorhynchus tshawytscha: 18 reactions.

1. HMR_9725
   NADP+ [cytosol] + NADPH [nucleus] ⇌ NADP+ [nucleus] + NADPH [cytosol]

2. vitaminA
   11-cis-retinol [cytosol] + 18-hydroxy-all-trans-retinoate [cytosol] + 18-hydroxy-all-trans-retinoate [endoplasmic reticulum] + 4-hydroxyvitamin A1 [cytosol] + 4-hydroxyvitamin A1 [endoplasmic reticulum] + 4-OH-13-cis-retinal [cytosol] + 4-OH-13-cis-retinal [endoplasmic reticulum] + 4-OH-retinal [cytosol] + 4-OH-retinal [endoplasmic reticulum] + 4-oxo-13-cis-retinoate [endoplasmic reticulum] + 4-oxo-9-cis-retinal [cytosol] + 4-oxo-9-cis-retinal [endoplasmic reticulum] + 4-oxo-9-cis-retinoyl-beta-glucuronide [cytosol] + 4-oxo-9-cis-retinoyl-beta-glucuronide [endoplasmic reticulum] + 4-oxo-all-trans-retinoate [cytosol] + 4-oxo-all-trans-retinoate [endoplasmic reticulum] + 4-oxoretinol [cytosol] + 5,8-epoxy-13-cis-retinoate [cytosol] + 9-cis-retinol [cytosol] + N-retinylidene-N-retinylethanolamine [cytosol] → vitamin A derivatives [cytosol]

3. cofactors_vitamins
   [protein]-N6-(lipoyl)lysine [cytosol] + biotin [cytosol] + CoA [cytosol] + cobamide-coenzyme [mitochondria] + cytochrome-C [mitochondria] + FADH2 [cytosol] + L-carnitine [cytosol] + NADH [cytosol] + NADPH [cytosol] + riboflavin [cytosol] + tetrahydrobiopterin [cytosol] + THF [cytosol] + ubiquinol [mitochondria] + 0.1 vitamin A derivatives [cytosol] + 0.1 vitamin D derivatives [cytosol] + 0.1 vitamin E derivatives [cytosol] → cofactors and vitamins [cytosol]

4. biomass_components
   alanine [cytosol] + arginine [cytosol] + asparagine [cytosol] + aspartate [cytosol] + cholesterol [cytosol] + cholesterol-ester pool [endoplasmic reticulum] + CL pool [cytosol] + cysteine [cytosol] + DNA [nucleus] + DNA-5-methylcytosine [nucleus] + glutamate [cytosol] + glutamine [cytosol] + glycine [cytosol] + histidine [cytosol] + isoleucine [cytosol] + leucine [cytosol] + lipid droplet [cytosol] + lysine [cytosol] + methionine [cytosol] + phenylalanine [cytosol] + phosphatidate-LD-TAG pool [cytosol] + PI pool [cytosol] + proline [cytosol] + RNA [cytosol] + serine [cytosol] + SM pool [cytosol] + threonine [cytosol] + tryptophan [cytosol] + tyrosine [cytosol] + valine [cytosol] + glycogen [cytosol] + cofactors and vitamins [cytosol] → biomass [cytosol] Closed in the default model.

5. HMR Biomass Renal Cancer Reaction, EC 2.5.1.18
   0.0031466 1,2-diacylglycerol-LD-TAG pool [cytosol] + 0.0012642 2-lysolecithin pool [cytosol] + 0.11871 alanine [cytosol] + 0.0009274 arginine [cytosol] + 0.012056 asparagine [cytosol] + 0.69277 aspartate [cytosol] + 0.0082708 cholesterol [cytosol] + 0.0065713 cholesterol-ester pool [endoplasmic reticulum] + 0.00057356 CL pool [cytosol] + 0.0012056 cysteine [cytosol] + 0.007581 DNA [nucleus] + 0.16786 glutamate [cytosol] + 0.19104 glutamine [cytosol] + 0.13911 glycine [cytosol] + 0.028749 histidine [cytosol] + 0.0037096 isoleucine [cytosol] + 0.011129 leucine [cytosol] + 0.009274 lysine [cytosol] + 0.0018548 methionine [cytosol] + 0.017171 PC-LD pool [cytosol] + 0.020051 PE-LD pool [cytosol] + 0.0037096 phenylalanine [cytosol] + 0.016414 phosphatidate-LD-TAG pool [cytosol] + 0.0030972 PI pool [cytosol] + 0.017992 proline [cytosol] + 0.005891 PS-LD pool [cytosol] + 0.0308145 RNA [cytosol] + 0.037096 serine [cytosol] + 0.0024143 SM pool [cytosol] + 0.027482 TAG-LD pool [cytosol] + 0.020403 threonine [cytosol] + 0.0009274 tryptophan [cytosol] + 0.0055644 tyrosine [cytosol] + 0.012056 valine [cytosol] + 0.26551 glycogen [cytosol] + 0.001 cofactors and vitamins [cytosol] + 0.0038601 1-acylglycerol-3P pool [cytosol] → biomass [cytosol] Closed in the default model.

6. vitaminD
   24-oxo-1alpha,23,25-trihydroxyvitamin D3 [cytosol] + 24-oxo-1alpha,23,25-trihydroxyvitamin D3 [mitochondria] + 25-hydroxyvitamin D3-26,23-lactone [cytosol] + 25-hydroxyvitamin D3-26,23-lactone [mitochondria] → vitamin D derivatives [cytosol]

7. vitaminE
   3-carboxy-alpha-chromanol + gamma-CEHC-glucuronide → vitamin E derivatives  (cytosol)

8. xenobiotics
   (1aalpha,2beta,3alpha,11calpha)-1a,2,3,11c-tetrahydro-6,11-dimethylbenzo[6,7]phenanthro[3,4-b]oxirene-2,3-diol [cytosol] + (1R)-hydroxy-(2R)-glutathionyl-1,2-dihydronaphthalene [cytosol] + (1S)-hydroxy-(2S)-glutathionyl-1,2-dihydronaphthalene [cytosol] + 1,2-dihydroxy-3,4-epoxy-1,2,3,4-tetrahydronaphthalene [cytosol] + 1,2-naphthoquinone [cytosol] + 1,4-naphthoquinone [cytosol] + 1-naphthylamine [cytosol] + 1-nitro-5,6-dihydroxy-dihydronaphthalene [cytosol] + 1-nitro-5-glutathionyl-6-hydroxy-5,6-dihydronaphthalene [cytosol] + 1-nitro-5-hydroxy-6-glutathionyl-5,6-dihydronaphthalene [cytosol] + 1-nitro-7-glutathionyl-8-hydroxy-7,8-dihydronaphthalene [cytosol] + 1-nitro-7-hydroxy-8-glutathionyl-7,8-dihydronaphthalene [cytosol] + 2,2-dichloro-1,1-ethanediol [cytosol] + 2,3-dihydro-2-S-glutathionyl-3-hydroxy bromobenzene [cytosol] + 2-bromophenol [cytosol] + 3,4-dihydro-3-hydroxy-4-S-glutathionyl bromobenzene [cytosol] + 3-succinoylpyridine [cytosol] + 4-(methylnitrosamino)-1-(1-oxido-3-pyridinyl)-1-butanone [cytosol] + 4-(methylnitrosamino)-1-(3-pyridyl)-1-butanol glucuronide [cytosol] + 4-(methylnitrosamino)-1-(3-pyridyl-N-oxide)-1-butanol [cytosol] + 4,5-dihydro-4-hydroxy-5-S-glutathionyl-benzo[a]pyrene [cytosol] + 4-bromo-3,5-cyclohexadiene-1,2-dione [cytosol] + 6-[2,3-dihydroxy-1-(hydroxymethyl)propyl]-1,2-dihydro-7-hydroxy-9-methoxy-cyclopenta[c][1]benzopyran-3,4-dione [cytosol] + 7,8-dihydro-7-hydroxy-8-S-glutathionyl-benzo[a]pyrene [cytosol] + 7-hydroxymethyl-12-methylbenz[a]anthracene sulfate [cytosol] + 9-hydroxybenzo[a]pyrene-4,5-oxide [cytosol] + aflatoxin B1-endo-8,9-epoxide [cytosol] + aflatoxin B1-exo-8,9-epoxide-GSH [cytosol] + aflatoxin M1-8,9-epoxide [cytosol] + aflatoxin Q1 [cytosol] + benzo[a]pyrene-7,8-dihydrodiol-9,10-oxide [cytosol] + dichloroacetate [cytosol] + gamma-hydroxy-3-pyridinebutanoate [cytosol] + 2 hydrobromic acid [cytosol] + hydrochloride [cytosol] + nitrogen [cytosol] + NNAL-N-glucuronide [cytosol] + N-nitrosomethanamine [cytosol] + S-(1,2-dichlorovinyl)glutathione [cytosol] + S-(2,2-dichloro-1-hydroxy)ethyl glutathione [cytosol] + S-(2-hydroxyethyl)glutathione [cytosol] + trans-5,6-dihydro-5,6-dihydroxy-7,12-dimethylbenz[a]anthracene [cytosol] + trichloroethanol glucuronide [cytosol] → xenobiotics [extracellular]

9. arachidonates
   (11R)-HPETE [cytosol] + (13E)-11alpha-hydroxy-9,15-dioxoprost-13-enoate [cytosol] + (13E)-tetranor-16-carboxy-LTE4 [peroxisome] + (18R)-hydroxy-(5Z,8Z,11Z,14Z,16E)-eicosapentaenoic acid [cytosol] + 10,11-dihydro-12R-hydroxy-LTC4 [cytosol] + 10,11-dihydro-12R-hydroxy-LTC4 [mitochondria] + 10,11-dihydro-12R-hydroxy-LTC4 [peroxisome] + 10-HETE [cytosol] + 10-HETE [endoplasmic reticulum] + 10-hydroxy-octadec-(12Z)-enoate-9-beta-D-glucuronide [cytosol] + 10-hydroxy-octadec-(12Z)-enoate-9-beta-D-glucuronide [endoplasmic reticulum] + 11,12,15-THETA [cytosol] + 11,12-DHET [cytosol] + 11,12-dihydroxy-(5E,7E,9E,14Z)-eicosatetraenoate [cytosol] + 11,14,15-THETA [cytosol] + 11,15-cyclo-8,12,14-trihydroxy-(5Z,9E)-eicosadienoic acid [cytosol] + 11beta-hydroxyandrost-4-ene-3,17-dione [cytosol] + 11beta-hydroxyandrost-4-ene-3,17-dione [mitochondria] + 11beta-hydroxyandrost-4-ene-3,17-dione [endoplasmic reticulum] + 11-dehydro-thromboxane B2 [cytosol] + 11-HETE [cytosol] + 11-HpODE [cytosol] + 11-trans-LTE4 [cytosol] + 12(R)-HPETE [cytosol] + 12(S)-HHT [cytosol] + 12,20-diHETE [cytosol] + 12,20-diHETE [endoplasmic reticulum] + 12,20-dioxo-LTB4 [cytosol] + 12-epi-LTB4 [cytosol] + 12-hetre [cytosol] + 12-hydroperoxyeicosatetraenoate-glyceryl-ester [cytosol] + 12-hydroxy-13-O-D-glucuronoside-octadec-(9Z)-enoate [cytosol] + 12-hydroxy-13-O-D-glucuronoside-octadec-(9Z)-enoate [endoplasmic reticulum] + 12-hydroxy-arachidonate [endoplasmic reticulum] + 12-O-D-glucuronoside-13-hydroxyoctadec-(9Z)-enoate [cytosol] + 12-O-D-glucuronoside-13-hydroxyoctadec-(9Z)-enoate [endoplasmic reticulum] + 12-oxo-10,11-dihydro-20-COOH-LTB4 [cytosol] + 12-oxo-10,11-dihydro-20-COOH-LTB4 [endoplasmic reticulum] + 12-oxo-c-LTB3 [endoplasmic reticulum] + 12-oxoETE [cytosol] + 13(S)-HODE [cytosol] + 13,14-dihydro-15-keto-PGD2 [cytosol] + 13,14-dihydro-lipoxin A4 [cytosol] + 13-cis-retinoyl-beta-D-glucuronide [endoplasmic reticulum] + 13-HETE [cytosol] + 14,15-DHET [cytosol] + 14,15-EET [endoplasmic reticulum] + 15(S)-HEPE [cytosol] + 15(S)-HETrE [cytosol] + 15-deoxy-delta-12,14-PGD2 [cytosol] + 15-deoxy-delta-12,14-PGJ2 [cytosol] + 15-deoxy-PGD2 [cytosol] + 15-epi-lipoxin A4 [cytosol] + 15-epi-lipoxin A4 [peroxisome] + 15-epi-lipoxin A4 [endoplasmic reticulum] + 15-epi-lipoxin A5 [cytosol] + 15-epi-lipoxin A5 [peroxisome] + 15-epi-lipoxin A5 [endoplasmic reticulum] + 15-epi-lipoxin B4 [cytosol] + 15-epi-lipoxin B4 [peroxisome] + 15-epi-lipoxin B4 [endoplasmic reticulum] + 15-epi-lipoxin B5 [cytosol] + 15-epi-lipoxin B5 [peroxisome] + 15-epi-lipoxin B5 [endoplasmic reticulum] + 15-keto-prostaglandin F2alpha [cytosol] + 15-oxo-prostaglandin E2-glyceryl ester [cytosol] + 16(R)-HETE [cytosol] + 16,18-oxo-18-CoA-dinor-LTE4 [peroxisome] + 17-HETE [cytosol] + 18-COOH-LTB4 [mitochondria] + 18-COOH-LTE4 [peroxisome] + 18-HETE [cytosol] + 18-hydroxy-arachidonate [endoplasmic reticulum] + 19(S)-HETE [cytosol] + 20-hydroxy-5S-HETE [cytosol] + 20-hydroxy-LTB5 [cytosol] + 20-hydroxy-LTB5 [endoplasmic reticulum] + 20-OH-hepoxilin A3 [cytosol] + 20-OH-hepoxilin A3 [endoplasmic reticulum] + 20-trihydroxy-LTB4 [cytosol] + 3(S),10(R)-OH-octadeca-6-trans-4,12-cis-trienoate [mitochondria] + 3(S),10(R)-OH-octadeca-6-trans-4,12-cis-trienoate [peroxisome] + 5(S),6(S)-epoxy-15(R)-HEPE [nucleus] + 5(S)-HEPE [peroxisome] + 5(S)-HpEPE [nucleus] + 5,12,18R-TriHEPE [cytosol] + 5,12,20-TriHETE [cytosol] + 5,12-dihydroxy-(6E)-LTB5 [cytosol] + 5,15-DiHETE [cytosol] + 5,6-DHET [cytosol] + 5,6-EET [endoplasmic reticulum] + 5,6-epoxy-(8Z)-tetradecenoic acid [cytosol] + 5-oxo-12(R)-hydroxy-eicosa-(8E,10E,14Z)-trienoyl-CoA [cytosol] + 5-oxo-12(R)-hydroxy-eicosa-(8E,10E,14Z)-trienoyl-CoA [endoplasmic reticulum] + 5-oxo-12(S)-hydroxy-eicosa-(8E,10E,14Z)-trienoyl-CoA [cytosol] + 5-oxo-12(S)-hydroxy-eicosa-(8E,10E,14Z)-trienoyl-CoA [endoplasmic reticulum] + 6,7-dihydro-12-epi-LTB4 [cytosol] + 6,7-dihydro-12-epi-LTB4 [mitochondria] + 6,7-dihydro-12-epi-LTB4 [peroxisome] + 6,7-dihydro-LTB4 [cytosol] + 6,7-dihydro-LTB4 [mitochondria] + 6,7-dihydro-LTB4 [peroxisome] + 6,7-dihydro-LTB4 [endoplasmic reticulum] + 6-oxo-prostaglandin E1 [cytosol] + 6-oxo-prostaglandin F1alpha [endoplasmic reticulum] + 6-trans-12-epi-LTB4 [cytosol] + 6-trans-12-epi-LTB4 [mitochondria] + 6-trans-12-epi-LTB4 [peroxisome] + 6-trans-LTB4 [cytosol] + 6-trans-LTB4 [mitochondria] + 6-trans-LTB4 [peroxisome] + 7-HETE [cytosol] + 8(S)-HETE [cytosol] + 8,9-DHET [cytosol] + 8,9-EET [endoplasmic reticulum] + 8,9-epoxy-(5Z)-tetradecenoic acid [cytosol] + 8-HETE [cytosol] + 9-HETE [cytosol] + hepoxilin A3-c [cytosol] + hepoxilin A3-c [peroxisome] + leukotriene D5 [cytosol] + lipoxin A4 [nucleus] + lipoxin A4 [peroxisome] + lipoxin A4 [endoplasmic reticulum] + lipoxin B4 [peroxisome] + lipoxin B4 [endoplasmic reticulum] + malonic-dialdehyde [cytosol] + N-acetyl-LTE4 [cytosol] + N-acetyl-LTE4 [nucleus] + omega-carboxy-trinor-LTB4 [mitochondria] + omega-carboxy-trinor-LTB4 [peroxisome] + prostaglandin E2 [endoplasmic reticulum] + prostaglandin E3 [nucleus] + prostaglandin H1 [endoplasmic reticulum] + prostaglandin J2 [endoplasmic reticulum] + prostaglandin-PGB2-glyceryl ester [cytosol] + prostaglandin-PGE2-1-glyceryl ester [cytosol] + prostaglandin-PGE2-3-glyceryl ester [cytosol] + S-(11-hydroxy-9-deoxy-delta12-PGD2)-glutathione [cytosol] + S-(11-OH-9-deoxy-delta9,12-PGD2)-glutathione [cytosol] + S-(PGA1)-glutathione [cytosol] + S-(PGA2)-glutathione [cytosol] + S-(PGJ2)-glutathione [cytosol] + trioxilin A3 [cytosol] + trioxilin A3 [peroxisome] + trioxilin A3 [endoplasmic reticulum] + trioxilin B3 [cytosol] → arachidonate derivatives [extracellular]

10. steroids
   16alpha-hydroxyestrone [cytosol] + 16alpha-hydroxyestrone [endoplasmic reticulum] + 19-hydroxytestosterone [endoplasmic reticulum] + 21-hydroxyallopregnanolone [cytosol] + 27alpha-hydroxy-7-dehydrocholesterol [cytosol] + 2-hydroxy-17beta-estradiol-1-S-glutathione [cytosol] + 2-hydroxy-17beta-estradiol-1-S-glutathione [mitochondria] + 2-hydroxy-17beta-estradiol-1-S-glutathione [peroxisome] + 2-hydroxy-17beta-estradiol-1-S-glutathione [endoplasmic reticulum] + 2-hydroxy-17beta-estradiol-4-S-glutathione [cytosol] + 2-hydroxy-17beta-estradiol-4-S-glutathione [mitochondria] + 2-hydroxy-17beta-estradiol-4-S-glutathione [peroxisome] + 2-hydroxy-17beta-estradiol-4-S-glutathione [endoplasmic reticulum] + 2-hydroxy-3-methoxy-17beta-estradiol [cytosol] + 2-hydroxy-3-methoxyestrone [cytosol] + 2-hydroxyestradiol-17beta [lysosome] + 2-hydroxyestradiol-17beta [endoplasmic reticulum] + 2-hydroxyestrone-1-S-glutathione [cytosol] + 2-hydroxyestrone-1-S-glutathione [mitochondria] + 2-hydroxyestrone-1-S-glutathione [peroxisome] + 2-hydroxyestrone-1-S-glutathione [endoplasmic reticulum] + 2-hydroxyestrone-4-S-glutathione [cytosol] + 2-hydroxyestrone-4-S-glutathione [mitochondria] + 2-hydroxyestrone-4-S-glutathione [peroxisome] + 2-hydroxyestrone-4-S-glutathione [endoplasmic reticulum] + 2-methoxyestradiol-17beta [cytosol] + 2-methoxyestrone [cytosol] + 2-methoxyestrone [endoplasmic reticulum] + 3alpha,7alpha,12alpha,25-tetrahydroxy-5beta-cholestane-24-one [endoplasmic reticulum] + 3alpha-hydroxy-5alpha-pregnan-20-one [cytosol] + 3-monoiodo-L-thyronine [endoplasmic reticulum] + 3-O-methyldopa [cytosol] + 4-(2-amino-3-hydroxyphenyl)-4-oxobutanoic acid-O-glucoside [cytosol] + 4-(methylnitrosamino)-1-(1-oxido-3-pyridinyl)-1-butanone [cytosol] + 4,6,7-trihydroxy-1,2,3,4-tetrahydroisoquinoline [cytosol] + 4,6-dihydroxyquinoline [cytosol] + 4,8-dihydroxyquinoline [cytosol] + 4-hydroxy-17beta-estradiol-2-S-glutathione [cytosol] + 4-hydroxy-17beta-estradiol-2-S-glutathione [mitochondria] + 4-hydroxy-17beta-estradiol-2-S-glutathione [peroxisome] + 4-hydroxy-17beta-estradiol-2-S-glutathione [endoplasmic reticulum] + 4-hydroxy-2-nonenal [cytosol] + 4-hydroxyestrone-2-S-glutathione [cytosol] + 4-hydroxyestrone-2-S-glutathione [mitochondria] + 4-hydroxyestrone-2-S-glutathione [peroxisome] + 4-hydroxyestrone-2-S-glutathione [endoplasmic reticulum] + 4-methoxy-17beta-estradiol [cytosol] + 4-methoxyestrone [cytosol] + estrone-2,3-semiquinone [endoplasmic reticulum] + estrone-3,4-semiquinone [endoplasmic reticulum] + methaneselenol [cytosol] → steroids [extracellular]

11. Generic Human Biomass Reaction
   0.505626 alanine [cytosol] + 0.35926 arginine [cytosol] + 0.279425 asparagine [cytosol] + 0.352607 aspartate [cytosol] + 20.7045 ATP [cytosol] + 0.020401 cholesterol [cytosol] + 0.011658 CL pool [cytosol] + 0.039036 CTP [cytosol] + 0.046571 cysteine [cytosol] + 0.013183 dATP [nucleus] + 0.009442 dCTP [nucleus] + 0.009898 dGTP [nucleus] + 0.013091 dTTP [nucleus] + 0.275194 glucose-6-phosphate [cytosol] + 0.385872 glutamate [cytosol] + 0.325996 glutamine [cytosol] + 0.538891 glycine [cytosol] + 0.036117 GTP [cytosol] + 20.6508 H2O [cytosol] + 0.126406 histidine [cytosol] + 0.286078 isoleucine [cytosol] + 0.545544 leucine [cytosol] + 0.592114 lysine [cytosol] + 0.153018 methionine [cytosol] + 0.154463 PC-LD pool [cytosol] + 0.055374 PE-LD pool [cytosol] + 0.259466 phenylalanine [cytosol] + 0.023315 PI pool [cytosol] + 0.412484 proline [cytosol] + 0.005829 PS-LD pool [cytosol] + 0.392525 serine [cytosol] + 0.017486 SM pool [cytosol] + 0.31269 threonine [cytosol] + 0.013306 tryptophan [cytosol] + 0.159671 tyrosine [cytosol] + 0.053446 UTP [cytosol] + 0.352607 valine [cytosol] + 0.002914 PG-CL pool [cytosol] → 20.6508 ADP [cytosol] + 20.6508 H+ [cytosol] + 20.6508 Pi [cytosol] + biomass [cytosol] Closed in the default model.

12. Biomass maintenance reaction without replication precursors
   0.50563 alanine + 0.35926 arginine + 0.27942 asparagine + 0.35261 aspartate + 20.7045 ATP + 0.020401 cholesterol + 0.011658 CL pool + 0.039036 CTP + 0.046571 cysteine + 0.27519 glucose-6-phosphate + 0.38587 glutamate + 0.326 glutamine + 0.53889 glycine + 0.036117 GTP + 20.6508 H2O + 0.12641 histidine + 0.28608 isoleucine + 0.54554 leucine + 0.59211 lysine + 0.15302 methionine + 0.15446 PC-LD pool + 0.055374 PE-LD pool + 0.25947 phenylalanine + 0.023315 PI pool + 0.41248 proline + 0.005829 PS-LD pool + 0.39253 serine + 0.017486 SM pool + 0.31269 threonine + 0.013306 tryptophan + 0.15967 tyrosine + 0.053446 UTP + 0.35261 valine + 0.002914 PG-CL pool → 20.6508 ADP + 20.6508 H+ + 20.6508 Pi + biomass  (cytosol) Closed in the default model.

13. Biomass maintenance reaction without replication, transcription, and translation precursors
   20.7045 ATP + 0.020401 cholesterol + 0.011658 CL pool + 0.27519 glucose-6-phosphate + 20.6508 H2O + 0.15446 PC-LD pool + 0.055374 PE-LD pool + 0.023315 PI pool + 0.005829 PS-LD pool + 0.017486 SM pool + 0.002914 PG-CL pool → 20.6508 ADP + 20.6508 H+ + 20.6508 Pi + biomass  (cytosol) Closed in the default model.

14. Protein pool for biomass reaction
   0.0721 glycyl-tRNA(gly) + 0.0801 L-alanyl-tRNA(ala) + 0.0512 L-arginyl-tRNA(arg) + 0.0375 L-asparaginyl-tRNA(asn) + 0.0556 L-aspartyl-tRNA(asp) + 0.0183 L-cysteinyl-tRNA(cys) + 0.0428 L-glutaminyl-tRNA(gln) + 0.0783 L-glutamyl-tRNA(glu) + 0.0228 L-histidyl-tRNA(his) + 0.0442 L-isoleucyl-tRNA(ile) + 0.0911 L-leucyl-tRNA(leu) + 0.0719 L-lysyl-tRNA(lys) + 0.0222 L-methionyl-tRNA(met) + 0.0368 L-phenylalanyl-tRNA(phe) + 0.051 L-prolyl-tRNA(pro) + 0.0661 L-seryl-tRNA(ser) + 0.0535 L-threonyl-tRNA(thr) + 0.0098 L-tryptophanyl-tRNA(trp) + 0.0281 L-tyrosyl-tRNA(tyr) + 0.0667 L-valyl-tRNA(val) → 0.0801 tRNA(ala) + 0.0512 tRNA(arg) + 0.0375 tRNA(asn) + 0.0556 tRNA(asp) + 0.0183 tRNA(cys) + 0.0428 tRNA(gln) + 0.0783 tRNA(glu) + 0.0721 tRNA(gly) + 0.0228 tRNA(his) + 0.0442 tRNA(ile) + 0.0911 tRNA(leu) + 0.0719 tRNA(lys) + 0.0222 tRNA(met) + 0.0368 tRNA(phe) + 0.051 tRNA(pro) + 0.0661 tRNA(ser) + 0.0535 tRNA(thr) + 0.0098 tRNA(trp) + 0.0281 tRNA(tyr) + 0.0667 tRNA(val) + protein pool biomass  (cytosol)

15. Generic human cell biomass reaction
   45 ATP [cytosol] + 0.0267 DNA [nucleus] + 45 H2O [cytosol] + 0.1124 RNA [cytosol] + 0.4062 glycogen [cytosol] + 0.0012 cofactor pool biomass [cytosol] + 5.3375 protein pool biomass [cytosol] + 0.2212 lipid pool biomass [cytosol] + 0.4835 metabolite pool biomass [cytosol] → 45 H+ [cytosol] + 45 Pi [cytosol] + biomass [cytosol]

16. Lipid pool for biomass reaction
   0.1155 cholesterol + 0.0115 cholesterol-ester pool + 0.0205 CL pool + 0.5029 PC-LD pool + 0.1905 PE-LD pool + 0.0692 PI pool + 0.019 PS-LD pool + 0.0613 SM pool + 0.0096 PG-CL pool → lipid pool biomass  (cytosol)

17. Small metabolite pool for biomass reaction
   0.0043 (S)-dihydroorotate + 0.0014 2,3-bisphospho-D-glycerate + 0.0022 3-phospho-D-glycerate + 0.0025 3-phosphoserine + 0.0002 acetyl-CoA + 0.0033 ADP + 0.0046 AKG + 0.0404 alanine + 0.0002 AMP + 0.0015 arginine + 0.0012 asparagine + 0.0865 aspartate + 0.0271 ATP + 0.0034 citrate + 0.0234 CoA + 0.0052 CTP + 0.0005 cysteine + 0.0001 dAMP + 0.0002 dCMP + 0.0094 DHAP + 0.0088 fructose-1,6-bisphosphate + 0.0006 fructose-6-phosphate + 0.0028 fumarate + 0.0008 GAP + 0.0002 GDP + 0.0039 glucose-6-phosphate + 0.3694 glutamate + 0.0998 glutamine + 0.0215 glycine + 0.0001 GMP + 0.0179 GSH + 0.0001 GSSG + 0.0039 GTP + 0.0024 histidine + 0.0002 isocitrate + 0.0102 isoleucine + 0.0102 leucine + 0.0029 lysine + 0.0081 malate + 0.0037 methionine + 0.0029 NAD+ + 0.0004 NADH + 0.0002 NADP+ + 0.0004 NADPH + 0.0049 phenylalanine + 0.0102 phenylpyruvate + 0.0071 proline + 0.034 pyruvate + 0.0002 ribose-5-phosphate + 0.0282 serine + 0.0388 threonine + 0.001 tryptophan + 0.0054 tyrosine + 0.0008 UDP + 0.0088 UDP-glucose + 0.0006 UDP-glucuronate + 0.052 UDP-N-acetylglucosamine + 0.0102 UTP + 0.0088 valine → metabolite pool biomass  (cytosol)

18. Cofactors and vitamins pool for biomass reaction
   0.0345 11-cis-retinol [cytosol] + 0.0172 18-hydroxy-all-trans-retinoate [cytosol] + 0.0172 18-hydroxy-all-trans-retinoate [endoplasmic reticulum] + 0.0172 24-oxo-1alpha,23,25-trihydroxyvitamin D3 [cytosol] + 0.0172 24-oxo-1alpha,23,25-trihydroxyvitamin D3 [mitochondria] + 0.0172 25-hydroxyvitamin D3-26,23-lactone [cytosol] + 0.0172 25-hydroxyvitamin D3-26,23-lactone [mitochondria] + 0.0345 3-carboxy-alpha-chromanol [cytosol] + 0.0172 4-hydroxyvitamin A1 [cytosol] + 0.0172 4-hydroxyvitamin A1 [endoplasmic reticulum] + 0.0172 4-OH-13-cis-retinal [cytosol] + 0.0172 4-OH-13-cis-retinal [endoplasmic reticulum] + 0.0172 4-OH-retinal [cytosol] + 0.0172 4-OH-retinal [endoplasmic reticulum] + 0.0345 4-oxo-13-cis-retinoate [endoplasmic reticulum] + 0.0172 4-oxo-9-cis-retinal [cytosol] + 0.0172 4-oxo-9-cis-retinal [endoplasmic reticulum] + 0.0172 4-oxo-9-cis-retinoyl-beta-glucuronide [cytosol] + 0.0172 4-oxo-9-cis-retinoyl-beta-glucuronide [endoplasmic reticulum] + 0.0172 4-oxo-all-trans-retinoate [cytosol] + 0.0172 4-oxo-all-trans-retinoate [endoplasmic reticulum] + 0.0345 4-oxoretinol [cytosol] + 0.0345 5,8-epoxy-13-cis-retinoate [cytosol] + 0.0345 9-cis-retinol [cytosol] + 0.0345 biotin [cytosol] + 0.0345 cobamide-coenzyme [mitochondria] + 0.0345 FADH2 [cytosol] + 0.0345 gamma-CEHC-glucuronide [cytosol] + 0.0345 heme [mitochondria] + 0.0345 L-carnitine [cytosol] + 0.0345 lipoic acid [cytosol] + 0.0345 N-retinylidene-N-retinylethanolamine [cytosol] + 0.0345 pyridoxal-phosphate [cytosol] + 0.0345 riboflavin [cytosol] + 0.0345 tetrahydrobiopterin [cytosol] + 0.0345 THF [cytosol] + 0.0345 thiamin-PP [cytosol] + 0.0345 ubiquinol [mitochondria] → cofactor pool biomass [cytosol]

Subsystem: Artificial reactions